FAD biosynthesis in Saccharomonospora cyanea NA-134

Class: Cofactor biosynthesis. Proteins placed by automatic annotation (unreviewed entries).

Sub-pathway: FAD from FMN
Step 1 of 1: FAD synthase (EC 2.7.7.2); riboflavin kinase (EC 2.7.1.26). Genes: SaccyDRAFT_1823 (H5XIU7)
  FMN + ATP + H(+) = FAD + diphosphate [RHEA:17237]
  riboflavin + ATP = FMN + ADP + H(+) [RHEA:14357]
